One subsystem of AGORA2 Escherichia coli ERR2221214, a genome-scale metabolic model of Escherichia coli ERR2221214, version 2.01: 28 reactions and 28 genes.

- 5-Dehydro-D-gluconate + H+ + NADPH <=> D-gluconate + NADP+ in the cytosol. 5-dehydro-D-gluconate reductase (EC 1.1.1.69), encoded by ERR2221214.contigs.RAST.CDS.1492. MetaNetX MNXR7181.
- ATP + D-gluconate => 6-Phospho-D-gluconate + ADP + H+ in the cytosol. gluconokinase (EC 2.7.1.12), encoded by ERR2221214.contigs.RAST.CDS.1494 or ERR2221214.contigs.RAST.CDS.2790. Rhea 19436; KEGG R01737; MetaNetX MNXR100390.
- 6-Phospho-D-gluconate => 2-Dehydro-3-deoxy-D-gluconate 6-phosphate + H2O in the cytosol. 6-phosphogluconate dehydratase (EC 4.2.1.12), encoded by ERR2221214.contigs.RAST.CDS.3907. MetaNetX MNXR1874.
- 2-Dehydro-3-deoxy-D-gluconate 6-phosphate => Glyceraldehyde 3-phosphate + Pyruvate in the cytosol. 2-dehydro-3-deoxy-phosphogluconate aldolase (EC 4.1.2.14), no gene assigned.
- 2-deoxy-D-ribose 5-phosphate(2-) <=> Acetaldehyde + Glyceraldehyde 3-phosphate in the cytosol. 2-Deoxy-D-ribose-5-phosphate acetaldehyde-lyase (EC 4.1.2.4), encoded by ERR2221214.contigs.RAST.CDS.2121. MetaNetX MNXR50871.
- Glyceraldehyde 3-phosphate + Sedoheptulose 7-phosphate <=> D-Erythrose 4-phosphate + D-Fructose 6-phosphate in the cytosol. Transaldolase (EC 2.2.1.2), encoded by ERR2221214.contigs.RAST.CDS.1919 or ERR2221214.contigs.RAST.CDS.1103 or ERR2221214.contigs.RAST.CDS.1539 or ERR2221214.contigs.RAST.CDS.2090. KEGG R01827; MetaNetX MNXR104715.
- Sedoheptulose 1,7-bisphosphate <=> Dihydroxyacetone phosphate + D-Erythrose 4-phosphate in the cytosol. Sedoheptulose 1,7-bisphosphate D-glyceraldehyde-3-phosphate-lyase (EC 4.1.2.13), encoded by ERR2221214.contigs.RAST.CDS.3265 or ERR2221214.contigs.RAST.CDS.4187. MetaNetX MNXR2186.
- D-Erythrose 4-phosphate + D-xylulose 5-phosphate(2-) <=> D-Fructose 6-phosphate + Glyceraldehyde 3-phosphate in the cytosol. Transketolase (EC 2.2.1.1), encoded by ERR2221214.contigs.RAST.CDS.1102 or ERR2221214.contigs.RAST.CDS.518 or ERR2221214.contigs.RAST.CDS.3250. KEGG R01830; MetaNetX MNXR104869.
- alpha-D-Ribose 5-phosphate + D-xylulose 5-phosphate(2-) <=> Glyceraldehyde 3-phosphate + Sedoheptulose 7-phosphate in the cytosol. Transketolase (EC 2.2.1.1), encoded by ERR2221214.contigs.RAST.CDS.3250 or ERR2221214.contigs.RAST.CDS.518 or ERR2221214.contigs.RAST.CDS.1102. MetaNetX MNXR104868.
- ATP + Sedoheptulose 7-phosphate => ADP + H+ + Sedoheptulose 1,7-bisphosphate in the cytosol. ATPSedoheptulose 7-phosphate 1-phosphotransferase (EC 2.7.1.11), encoded by ERR2221214.contigs.RAST.CDS.1574. MetaNetX MNXR4174.
- 6-Phospho-D-gluconate + NADP+ => CO2 + NADPH + D-ribulose 5-phosphate(2-) in the cytosol. Phosphogluconate Dehydrogenase (EC 1.1.1.351, 1.1.1.44), encoded by ERR2221214.contigs.RAST.CDS.4120. Rhea 10119; KEGG R01528; MetaNetX MNXR100389.
- D-ribulose 5-phosphate(2-) <=> D-xylulose 5-phosphate(2-) in the cytosol. Ribulose 5-Phosphate 3-Epimerase (EC 5.1.3.1), encoded by ERR2221214.contigs.RAST.CDS.2727. KEGG R01529; MetaNetX MNXR104083.
- alpha-D-Ribose 5-phosphate <=> D-ribulose 5-phosphate(2-) in the cytosol. Ribose-5-Phosphate Isomerase (EC 5.3.1.6), encoded by ERR2221214.contigs.RAST.CDS.3273 or ERR2221214.contigs.RAST.CDS.1313. MetaNetX MNXR104084.
- 6-Phospho-D-gluconate + NAD+ => CO2 + NADH + D-ribulose 5-phosphate(2-) in the cytosol. phosphogluconate dehydrogenase, NAD-dependent, encoded by ERR2221214.contigs.RAST.CDS.4120. MetaNetX MNXR22552.
- ATP + 2-deoxy-D-ribose => 2-deoxy-D-ribose 5-phosphate(2-) + ADP + H+ in the cytosol. Deoxyribokinase (EC 2.7.1.15), encoded by ERR2221214.contigs.RAST.CDS.677 or ERR2221214.contigs.RAST.CDS.1850. Rhea 30874; KEGG R02750; MetaNetX MNXR97781.
- 2-Deoxy-D-ribose 1-phosphate <=> 2-deoxy-D-ribose 5-phosphate(2-) in the cytosol. 2-Deoxy-D-Ribose 1-Phosphate 1, 5-Phosphomutase Ec:5.4.2.7, encoded by ERR2221214.contigs.RAST.CDS.2119. MetaNetX MNXR4396.
- beta-D-glucose 6-phosphate + NADP+ <=> 6-phospho-D-glucono-1,5-lactone + H+ + NADPH in the cytosol. beta-D-Glucose-6-phosphateNADP+ 1-oxoreductase (EC 1.1.1.49), encoded by ERR2221214.contigs.RAST.CDS.3908. MetaNetX MNXR2456.
- 6-phospho-D-glucono-1,5-lactone + H2O => 6-Phospho-D-gluconate + H+ in the cytosol. 6-Phosphogluconolactonase (EC 3.1.1.31), encoded by ERR2221214.contigs.RAST.CDS.1978. Rhea 12559; KEGG R02035; MetaNetX MNXR102539.
- D-Glucose 6-phosphate + NADP+ => 6-phospho-D-glucono-1,5-lactone + H+ + NADPH in the cytosol. glucose 6-phosphate dehydrogenase, encoded by ERR2221214.contigs.RAST.CDS.3908.
- D-glucose [periplasm] + H2O [periplasm] + Ubiquinone-8 [cytosol] => D-gluconate [periplasm] + H+ [periplasm] + Ubiquinol-8 [cytosol]. Glucose dehydrogenase (ubiquinone-8 as acceptor), periplasmatic, no gene assigned.
- 5-Dehydro-D-gluconate + H+ + NADH <=> L-Idonate + NAD+ in the cytosol. L-idonate 5-dehydrogenase (EC 1.1.1.264), encoded by ERR2221214.contigs.RAST.CDS.1493. MetaNetX MNXR21918.
- 5-Dehydro-D-gluconate + H+ + NADPH => L-Idonate + NADP+ in the cytosol. L-indonate 5-dehydrogenase (NADP) (EC 1.1.1.264), encoded by ERR2221214.contigs.RAST.CDS.1493. MetaNetX MNXR6719.
- alpha-D-Ribose 1-phosphate <=> alpha-D-Ribose 5-phosphate in the cytosol. Phosphopentomutase (EC 5.4.2.-, 5.4.2.2, 5.4.2.7), encoded by ERR2221214.contigs.RAST.CDS.2119. MetaNetX MNXR103115.
- ATP + alpha-D-Ribose 5-phosphate <=> AMP + H+ + 5-Phospho-alpha-D-ribose 1-diphosphate in the cytosol. Phosphoribosylpyrophosphate Synthetase (EC 2.7.6.1), encoded by ERR2221214.contigs.RAST.CDS.347. MetaNetX MNXR103215.
- ATP + D-ribose => ADP + H+ + alpha-D-Ribose 5-phosphate in the cytosol. Ribokinase (EC 2.7.1.15), encoded by ERR2221214.contigs.RAST.CDS.677 or ERR2221214.contigs.RAST.CDS.1850. MetaNetX MNXR103431.
- ATP + D-ribulose => ADP + H+ + D-ribulose 5-phosphate(2-) in the cytosol. D-Ribulokinase (EC 2.7.1.47), encoded by ERR2221214.contigs.RAST.CDS.2035.
- ATP + L-Ribulose => ADP + H+ + L-Ribulose 5-phosphate in the cytosol. L-ribulokinase (L-ribulose) (EC 2.7.1.16), encoded by ERR2221214.contigs.RAST.CDS.2035. MetaNetX MNXR5448.
- ATP + D-xylulose => ADP + H+ + D-xylulose 5-phosphate(2-) in the cytosol. Xylulokinase (EC 2.7.1.17), encoded by ERR2221214.contigs.RAST.CDS.2649. KEGG R01639; MetaNetX MNXR105255.

Subsystem: Pentose phosphate pathway